Organism: Spizellomyces punctatus DAOM BR117. Proteins placed by automatic annotation (unreviewed entries).

Sub-pathway: acetyl-CoA from acetate
Step 1 of 2: acetate kinase (EC 2.7.2.1). Genes: SPPG_01242 (A0A0L0HQX9)
  acetate + ATP = acetyl phosphate + ADP [RHEA:11352]

Pathway: acetyl-CoA biosynthesis (metabolic intermediate biosynthesis) in Spizellomyces punctatus DAOM BR117.
